IMP biosynthesis via salvage pathway in Acinetobacter gyllenbergii CIP 110306 = MTCC 11365

Class: Purine metabolism. Proteins placed by automatic annotation (unreviewed entries).

Sub-pathway: IMP from hypoxanthine
Step 1 of 1: hypoxanthine phosphoribosyltransferase (EC 2.4.2.8). Genes: F957_00036 (A0A829HLQ3)
  IMP + diphosphate = hypoxanthine + 5-phospho-alpha-D-ribose 1-diphosphate [RHEA:17973]
  GMP + diphosphate = guanine + 5-phospho-alpha-D-ribose 1-diphosphate [RHEA:25424]
